# Cell cycle organisation > mitosis and meiosis > metaphase to anaphase transition > Anaphase-Promoting Complex/Cyclosome (APC/C)-dependent ubiquitination > APC/C E3 ubiquitin protein ligase complex > platform subcomplex > component APC5

Organism: Zea mays
Source: MapMan bin assignment (PLAZA 5.0)

Genes assigned to this bin (1):
- LOC100279215 (uncharacterized LOC100279215)

Identifier: 13.3.3.1.1.1.3
Parent bin: Cell cycle organisation > mitosis and meiosis > metaphase to anaphase transition > Anaphase-Promoting Complex/Cyclosome (APC/C)-dependent ubiquitination > APC/C E3 ubiquitin protein ligase complex > platform subcomplex
